Organism: Chara braunii
Source: MapMan bin assignment (PLAZA 5.0)

Genes assigned to this bin (1):
- CBR_g17142

MapMan bin: Lipid metabolism > phytosterol biosynthesis > plant sterol pathway > delta7-sterol C-5 desaturase
Identifier: 5.5.1.5
Parent bin: Lipid metabolism > phytosterol biosynthesis > plant sterol pathway
